L-phenylalanine biosynthesis in Ferrovibrio terrae

Class: Amino-acid biosynthesis. Proteins placed by automatic annotation (unreviewed entries).

Sub-pathway: phenylpyruvate from prephenate
Step 1 of 1: prephenate dehydratase (EC 4.2.1.51). Genes: FNB15_02130 (A0A516GXT9)
  prephenate + H(+) = 3-phenylpyruvate + CO2 + H2O [RHEA:21648]
